AMP biosynthesis via salvage pathway in Petrocella atlantisensis

Class: Purine metabolism. Proteins placed by automatic annotation (unreviewed entries).

Sub-pathway: AMP from ADP
Step 1 of 1: adenylate kinase (EC 2.7.4.3). Genes: adk (PATL70BA_2692, A0A3P7P066)
  AMP + ATP = 2 ADP [RHEA:12973]

Sub-pathway: AMP from adenine
Step 1 of 1: adenine phosphoribosyltransferase (EC 2.4.2.7). Genes: apt (PATL70BA_3017, A0A3P7P5V5)
  AMP + diphosphate = 5-phospho-alpha-D-ribose 1-diphosphate + adenine [RHEA:16609]
